A KEGG organism pathway
Organism: Thermobifida halotolerans (Prokaryotes > Bacteria > Actinomycetota > Thermobifida)
Derived from the reference map by orthology, which does not show that the pathway is active here.

[Reactions]
L-Tryptophan => L-Formylkynurenine. L-Tryptophan + Oxygen <=> L-Formylkynurenine (R00678, EC 1.13.11.11). Catalysed by tryptophan 2,3-dioxygenase: NI17_001980, NI17_008285.
3-Hydroxy-L-kynurenine => 3-Hydroxyanthranilate. 3-Hydroxy-L-kynurenine + H2O <=> 3-Hydroxyanthranilate + L-Alanine (R02668, EC 3.7.1.3). Catalysed by kynureninase: kynU (NI17_001985).
2-Amino-3-carboxymuconate semialdehyde => 2-Aminomuconate semialdehyde. 2-Amino-3-carboxymuconate semialdehyde <=> 2-Aminomuconate semialdehyde + CO2 (R04323, EC 4.1.1.45). Catalysed by aminocarboxymuconate-semialdehyde decarboxylase: NI17_018855.
3-Hydroxyanthranilate => Cinnavalininate. 2 3-Hydroxyanthranilate + 4 Oxygen <=> Cinnavalininate + 2 Superoxide + 2 Hydrogen peroxide + 2 H+ (R02670, EC 1.11.1.6). Catalysed by catalase: NI17_021080, NI17_004460, NI17_014485.
Indole-3-acetaldehyde => Indole-3-acetate. Indole-3-acetaldehyde + NAD+ + H2O <=> Indole-3-acetate + NADH + H+ (R02678, EC 1.2.1.3). Catalysed by aldehyde dehydrogenase (NAD+): NI17_005640, NI17_006810, NI17_010965.
(Indol-3-yl)acetamide => Indole-3-acetate. (Indol-3-yl)acetamide + H2O <=> Indole-3-acetate + Ammonia (R03096, EC 3.5.1.4). Catalysed by amidase: NI17_013710.
L-Formylkynurenine => Formylanthranilate. L-Formylkynurenine + H2O <=> Formylanthranilate + L-Alanine (R03936, EC 3.7.1.3). Catalysed by kynureninase: kynU.
L-Kynurenine => Anthranilate. L-Kynurenine + H2O <=> Anthranilate + L-Alanine (R00987, EC 3.7.1.3). Catalysed by kynureninase: kynU.
2-Oxoadipate => Glutaryl-CoA. 2-Oxoadipate + CoA + NAD+ <=> Glutaryl-CoA + CO2 + NADH + H+ (R01933, EC 1.2.1.-). Catalysed by dihydrolipoyl dehydrogenase: lpdA (NI17_002360).
Glutaryl-CoA => Crotonoyl-CoA. Glutaryl-CoA + Electron-transferring flavoprotein <=> Crotonoyl-CoA + Reduced electron-transferring flavoprotein + CO2 (R02488, EC 1.3.8.6). Catalysed by glutaryl-CoA dehydrogenase: NI17_002740.
Crotonoyl-CoA => (S)-3-Hydroxybutanoyl-CoA. (S)-3-Hydroxybutanoyl-CoA <=> Crotonoyl-CoA + H2O (R03026, EC 4.2.1.17). Catalysed by enoyl-CoA hydratase: NI17_020770, NI17_023800.
Acetoacetyl-CoA => Acetyl-CoA. 2 Acetyl-CoA <=> CoA + Acetoacetyl-CoA (R00238, EC 2.3.1.9). Catalysed by acetyl-CoA C-acetyltransferase: NI17_021670, NI17_022890, NI17_008765, NI17_014825.
5-Hydroxyindoleacetaldehyde => 5-Hydroxyindoleacetate. 5-Hydroxyindoleacetaldehyde + NAD+ + H2O <=> 5-Hydroxyindoleacetate + H+ + NADH (R04903, EC 1.2.1.3). Catalysed by aldehyde dehydrogenase (NAD+): NI17_005640, NI17_006810, NI17_010965.

This pathway is Tryptophan metabolism - Thermobifida halotolerans.
KEGG pathway thao00380
Class: Metabolism > Amino acid metabolism
